Organism: Homo sapiens
Evidence: text mining, prediction, high-throughput screens or automatic expansion of pathway diagrams; not curated as such by hand

Text-mined or predicted regulation:
1. Transcription factors without a cited paper, each regulates transcription of [this gene product]: CTCF [ENCODE-proximal, PAZAR, DoRothEA confidence D]; E2F6, EP300, JUNB, MAX, MYC, TAL1, TBP [ENCODE-distal]; EGR1, ESR1, FOS, GATA3, TFAP2C [PAZAR, DoRothEA confidence D]

Intercellular roles and location: ecm, secreted

Target: LCN15
Identifier: Q6UWW0
Protein name: Lipocalin-15